Organism: Kribbella albertanoniae. Proteins placed by automatic annotation (unreviewed entries).

Other members. Genes: E1261_39675 (A0A4R4P248)

Pathway: phosphatidylethanolamine biosynthesis (phospholipid metabolism) in Kribbella albertanoniae.
